# Thiamine metabolism - Phyllopteryx taeniolatus (common seadragon)
KEGG pathway ptao00730
Organism: Phyllopteryx taeniolatus (common seadragon) (Eukaryotes > Animals > Fishes > other Teleostei)
Genes are placed on KEGG's reference pathway by orthology. The organism may not use every step.
Class: Metabolism > Metabolism of cofactors and vitamins

## Reactions
- Thiamin monophosphate => Thiamine. Thiamin monophosphate + H2O <=> Thiamine + Orthophosphate (R02135, EC 3.1.3.1, 3.1.3.2). Catalysed by alkaline phosphatase: 133480539, 133481319, alp3 (133482442), alpl (133483823); low molecular weight phosphotyrosine protein phosphatase: acp1 (133468347).
- Thiamine => Thiamin diphosphate. ATP + Thiamine <=> AMP + Thiamin diphosphate (R00619, EC 2.7.6.2). Catalysed by thiamine pyrophosphokinase: tpk1 (133469964).
- Thiamin diphosphate => Thiamin monophosphate. Thiamin diphosphate + H2O <=> Thiamin monophosphate + Orthophosphate (R00615, EC 3.6.1.15). Catalysed by nucleoside-triphosphatase: ntpcr (133485511).
- Thiamin triphosphate => Thiamin diphosphate. Thiamin triphosphate + H2O <=> Thiamin diphosphate + Orthophosphate (R00618, EC 3.6.1.28). Catalysed by thiamine-triphosphatase: thtpa (133470028).
- Thiamin diphosphate => Thiamin triphosphate. Thiamin diphosphate + ADP <=> Thiamin triphosphate + AMP (R11319, EC 2.7.4.3). Catalysed by adenylate kinase: 133468386, ak2 (133471068), ak8 (133475696), ak4 (133481416), ak7b (133488102), ak5 (133488817), ak1 (133490047).
- [Enzyme]-cysteine + L-Cysteine => [Enzyme]-S-sulfanylcysteine. [Enzyme]-cysteine + L-Cysteine <=> [Enzyme]-S-sulfanylcysteine + L-Alanine (R07460, EC 2.8.1.7). Catalysed by cysteine desulfurase: nfs1 (133483022).
